Phenylacetate degradation in Agromyces luteolus

Class: Aromatic compound metabolism. Proteins placed by automatic annotation (unreviewed entries).

Member: phenylacetate--CoA ligase (EC 6.2.1.30). Genes: paaF (GLX25_18250, A0A7C9LGU7)
  2-phenylacetate + ATP + CoA = phenylacetyl-CoA + AMP + diphosphate [RHEA:20956]
